Ruminococcus bicirculans (ex Wegman et al. 2014) 80/3

Carbohydrate-active enzymes of this genome, by CAZy family (locus or protein name [GenBank protein]).
Taxonomy ID: 1160721
Lineage: cellular organisms; Bacteria; Bacillati; Bacillota; Clostridia; Eubacteriales; Oscillospiraceae; Ruminococcus
Glycoside Hydrolases (GH) in 55 proteins; GlycosylTransferases (GT) in 19 proteins; Carbohydrate Esterases (CE) in 7 proteins; Carbohydrate-Binding Modules (CBM) in 14 proteins

GH2 (4): RBI_I00320 (LacZ) [CCO04050.1]; RBI_I00703 (BmnA) [CCO04426.1]; RBI_I01317 (LacZ) [CCO05029.1]; RBI_I01029 [CCO04743.1]
GH3 (3): RBI_I00995 (BglB) [CCO04710.1]; RBI_I01736 [CCO05435.1]; RBI_I01265 [CCO04977.1]
GH5 (8): RBI_I00083 [CCO03823.1]; RBI_I00026 [CCO03766.1]; RBI_II00453 [CCO06210.1]; RBI_I01803 [CCO05502.1]; RBI_I01493 [CCO05195.1]; RBI_I00082 [CCO03822.1]; RBI_I01961 [CCO05659.1]; RBI_II00321 (CelB) [CCO06082.1]
GH5+CBM13+CBM65 (1): RBI_I00637 (ManA) [CCO04360.1]
GH5+CBM23+CBM65+CBM65 (1): RBI_I00793 [CCO04515.1]
GH13 (3): RBI_I01130 [CCO04844.1]; RBI_I00806 [CCO04528.1]; RBI_I00432 [CCO04160.1]
GH16 (1): RBI_II00457 [CCO06214.1]
GH23 (2): RBI_I01302 [CCO05014.1]; RBI_I01061 [CCO04775.1]
GH25 (4): RBI_I01677 [CCO05379.1]; RBI_I01913 [CCO05611.1]; RBI_II00521 [CCO06275.1]; RBI_II00134 [CCO05908.1]
GH25+CBM50 (1): RBI_I01563 (LyS) [CCO05265.1]
GH31 (1): RBI_II00213 [CCO05987.1]
GH32 (1): RBI_I00665 (ScrB) [CCO04388.1]
GH36 (2): RBI_II00376 [CCO06137.1]; RBI_I01950 [CCO05648.1]
GH43 (1): RBI_I01494 [CCO05196.1]
GH43+CBM91 (1): RBI_I00435 [CCO04163.1]
GH44 (1): RBI_I00807 [CCO04529.1]
GH51 (2): RBI_I02036 (AsD) [CCO05734.1]; RBI_II00614 (AbfA) [CCO06366.1]
GH59 (1): RBI_I00669 [CCO04392.1]
GH73 (1): RBI_I00556 [CCO04280.1]
GH74 (2): RBI_I01949 [CCO05647.1]; RBI_II00142 [CCO05916.1]
GH77 (1): RBI_I01636 (MalQ) [CCO05338.1]
GH94 (2): RBI_I01779 [CCO05478.1]; RBI_I00074 [CCO03814.1]
GH95 (1): RBI_I01905 [CCO05603.1]
GH113 (1): endo-β-1,4-mannanase (RBI_II00178 ) [CCO05952.1]
GH130 (2): RBI_I00128 [CCO03868.1]; RBI_I00811 [CCO04533.1]
GT2 (7): RBI_I00536 [CCO04260.1]; RBI_I01652 [CCO05354.1]; RBI_I00406 [CCO04134.1]; RBI_I01056 [CCO04770.1]; RBI_I00598 [CCO04322.1]; RBI_I02052 [CCO05750.1]; RBI_I00601 [CCO04325.1]
GT4 (3): RBI_I00602 [CCO04326.1]; RBI_I00599 [CCO04323.1]; RBI_II00580 (possible fragment) [CCO06334.1]
GT5 (2): RBI_I00714 (Glga1) [CCO04437.1]; RBI_II00090 (Glga2) [CCO05864.1]
GT28 (1): RBI_I00310 (MurG) [CCO04040.1]
GT35 (2): RBI_I01637 (MalP) [CCO05339.1]; RBI_II00390 (GlgP) [CCO06148.1]
GT51 (1): RBI_I01044 (Pbp1A) [CCO04758.1]
GT119 (1): RBI_I00309 (FtsW) [CCO04039.1]
GT121 (2): RBI_I01622 [CCO05324.1]; RBI_I00603 [CCO04327.1]
CE2 (3): RBI_I00866 [CCO04582.1]; RBI_I00576 [CCO04300.1]; RBI_I02022 [CCO05720.1]
CE4 (2): RBI_II00243 (PdaA) [CCO06017.1]; RBI_I01639 [CCO05341.1]
CE17 (1): RBI_I01132 [CCO04846.1]
CE20 (1): RBI_I00717 [CCO04440.1]
CBM2+GH5 (1): RBI_I00497 [CCO04221.1]
CBM3 (1): RBI_I00153 [CCO03887.1]
CBM35+GH26 (3): RBI_I01651 [CCO05353.1]; RBI_I01906 [CCO05604.1]; RBI_I00494 [CCO04218.1]
CBM48+GH13 (3): RBI_I00575 (PulA) [CCO04299.1]; RBI_II00147 [CCO05921.1]; RBI_II00087 (Glgb1) [CCO05861.1]